Organism: Amycolatopsis tolypomycina. Proteins placed by automatic annotation (unreviewed entries).

Other members. Genes: SAMN04489727_1549 (A0A1H4J7K9)

Pathway: L-ascorbate biosynthesis (cofactor biosynthesis) in Amycolatopsis tolypomycina.
